# Protein biosynthesis > organelle machinery > mitochondrial ribosome > large ribosomal subunit proteome > component mtRPL7/L12

Organism: Selaginella moellendorffii
Source: MapMan bin assignment (PLAZA 5.0)

Genes assigned to this bin (1):
- SMO270G0043

Identifier: 17.7.1.1.8
Parent bin: Protein biosynthesis > organelle machinery > mitochondrial ribosome > large ribosomal subunit proteome
